# Nutrient uptake > nitrogen assimilation > glutamate deamination

Organism: Solanum lycopersicum
Source: MapMan bin assignment (PLAZA 5.0)

Nutrient uptake > nitrogen assimilation > glutamate deamination > glutamate dehydrogenase (5):
gdh1, LOC101246116, LOC101252088, LOC101257803, Solyc05g052100.3

Identifier: 25.1.5
Parent bin: Nutrient uptake > nitrogen assimilation
Child terms with annotated genes: Nutrient uptake > nitrogen assimilation > glutamate deamination > glutamate dehydrogenase (5)
